One subsystem of ecModel_batch_improved (Yeast-Species-GEMs, ec_Tetrapisispora_blattae_GEM), a genome-scale metabolic model of Henningerozyma blattae: 36 reactions and 14 genes.

1. serine palmitotransferase, EC 2.3.1.50
   L-serine + palmitoyl-CoA -> 3-ketosphinganine + carbon dioxide + coenzyme A  (endoplasmic reticulum)
   Genes: (I2H8Z9_TETBL and I2GX08_TETBL and I2H281_TETBL) or (I2GX08_TETBL and I2H281_TETBL)

2. PI 3-P phosphatase (1-16:0, 2-16:1), cytoplasm, EC 3.1.3.-, 3.1.3.36, 3.1.3.64
   H2O + 1-phosphatidyl-1D-myo-inositol 3-phosphate (1-16:0, 2-16:1) -> phosphate + 1-phosphatidyl-1D-myo-inositol (1-16:0, 2-16:1)  (cytoplasm)
   Genes: I2H614_TETBL or I2H9W8_TETBL or I2GXX5_TETBL or I2H1V7_TETBL

3. PI 3-P phosphatase (1-16:1, 2-16:1), cytoplasm, EC 3.1.3.-, 3.1.3.36, 3.1.3.64
   H2O + 1-phosphatidyl-1D-myo-inositol 3-phosphate (1-16:1, 2-16:1) -> phosphate + 1-phosphatidyl-1D-myo-inositol (1-16:1, 2-16:1)  (cytoplasm)
   Genes: I2H614_TETBL or I2H9W8_TETBL or I2GXX5_TETBL or I2H1V7_TETBL

4. PI 3-P phosphatase (1-18:0, 2-16:1), cytoplasm, EC 3.1.3.-, 3.1.3.36, 3.1.3.64
   H2O + 1-phosphatidyl-1D-myo-inositol 3-phosphate (1-18:0, 2-16:1) -> phosphate + 1-phosphatidyl-1D-myo-inositol (1-18:0, 2-16:1)  (cytoplasm)
   Genes: I2H614_TETBL or I2H9W8_TETBL or I2GXX5_TETBL or I2H1V7_TETBL

5. PI 3-P phosphatase (1-18:1, 2-16:1), cytoplasm, EC 3.1.3.-, 3.1.3.36, 3.1.3.64
   H2O + 1-phosphatidyl-1D-myo-inositol 3-phosphate (1-18:1, 2-16:1) -> phosphate + 1-phosphatidyl-1D-myo-inositol (1-18:1, 2-16:1)  (cytoplasm)
   Genes: I2H614_TETBL or I2H9W8_TETBL or I2GXX5_TETBL or I2H1V7_TETBL

6. PI 3-P phosphatase (1-16:0, 2-18:1), cytoplasm, EC 3.1.3.-, 3.1.3.36, 3.1.3.64
   H2O + 1-phosphatidyl-1D-myo-inositol 3-phosphate (1-16:0, 2-18:1) -> phosphate + 1-phosphatidyl-1D-myo-inositol (1-16:0, 2-18:1)  (cytoplasm)
   Genes: I2H614_TETBL or I2H9W8_TETBL or I2GXX5_TETBL or I2H1V7_TETBL

7. PI 3-P phosphatase (1-16:1, 2-18:1), cytoplasm, EC 3.1.3.-, 3.1.3.36, 3.1.3.64
   H2O + 1-phosphatidyl-1D-myo-inositol 3-phosphate (1-16:1, 2-18:1) -> phosphate + 1-phosphatidyl-1D-myo-inositol (1-16:1, 2-18:1)  (cytoplasm)
   Genes: I2H614_TETBL or I2H9W8_TETBL or I2GXX5_TETBL or I2H1V7_TETBL

8. PI 3-P phosphatase (1-18:0, 2-18:1), cytoplasm, EC 3.1.3.-, 3.1.3.36, 3.1.3.64
   H2O + 1-phosphatidyl-1D-myo-inositol 3-phosphate (1-18:0, 2-18:1) -> phosphate + 1-phosphatidyl-1D-myo-inositol (1-18:0, 2-18:1)  (cytoplasm)
   Genes: I2H614_TETBL or I2H9W8_TETBL or I2GXX5_TETBL or I2H1V7_TETBL

9. PI 3-P phosphatase (1-18:1, 2-18:1), cytoplasm, EC 3.1.3.-, 3.1.3.36, 3.1.3.64
   H2O + 1-phosphatidyl-1D-myo-inositol 3-phosphate (1-18:1, 2-18:1) -> phosphate + 1-phosphatidyl-1D-myo-inositol (1-18:1, 2-18:1)  (cytoplasm)
   Genes: I2H614_TETBL or I2H9W8_TETBL or I2GXX5_TETBL or I2H1V7_TETBL

10. L-aspartate transport
   H+ [vacuole] + L-asparagine [vacuole] -> H+ [cytoplasm] + L-asparagine [cytoplasm]
   Genes: I2H155_TETBL or I2H1V9_TETBL

11. L-glutamine transport
   H+ [vacuole] + L-glutamine [vacuole] -> H+ [cytoplasm] + L-glutamine [cytoplasm]
   Genes: I2H155_TETBL or I2H1V9_TETBL

12. 4PP-IP5 pyrophosphorylation to 4,5-PP2-IP4 (No1)
   4-diphospho-1D-myo-inositol pentakisphosphate + ATP + 2 H+ + 7.8468e-07 prot_I2H8Y8 -> 4,5-bis(diphospho)-1D-myo-inositol tetrakisphosphate + ADP + H2O  (cytoplasm)
   Genes: I2H8Y8_TETBL

13. 5-diphosphoinositol-1,2,3,4,6-pentakisphosphate synthase (No1)
   ATP + H+ + myo-inositol hexakisphosphate + 7.8468e-07 prot_I2H8Y8 -> 5-diphospho-1D-myo-inositol pentakisphosphate + ADP  (cytoplasm)
   Genes: I2H8Y8_TETBL

14. 6PP-IP5 pyrophosphorylation to 5,6-PP2-IP4 (No1)
   6-diphospho-1D-myo-inositol pentakisphosphate + ATP + 2 H+ + 7.8468e-07 prot_I2H8Y8 -> 5,6-bis(diphospho)-1D-myo-inositol tetrakisphosphate + ADP + H2O  (cytoplasm)
   Genes: I2H8Y8_TETBL

15. diphosphoinositol-1,3,4,6-tetrakisphosphate synthase (No1)
   ATP + 5 H+ + myo-inositol 1,3,4,5,6-pentakisphosphate + 2 phosphate + 7.8468e-07 prot_I2H8Y8 -> 5,6-bis(diphospho)-1D-myo-inositol tetrakisphosphate + ADP + 2 H2O  (cytoplasm)
   Genes: I2H8Y8_TETBL

16. inositol-1,4,5-triphosphate 6-kinase, nucleus (No1)
   1D-myo-inositol 1,4,5-trisphosphate [nucleus] + ATP [nucleus] + H+ [nucleus] + 7.8468e-07 prot_I2H7N9 [cytoplasm] -> 1D-myo-inositol 1,4,5,6-tetrakisphosphate [nucleus] + ADP [nucleus]
   Genes: I2H7N9_TETBL

17. inositol-1,4,5,6- tetrakisphosphate 3-kinase, nucleus (No1)
   1D-myo-inositol 1,4,5,6-tetrakisphosphate [nucleus] + ATP [nucleus] + H+ [nucleus] + 7.8468e-07 prot_I2H7N9 [cytoplasm] -> ADP [nucleus] + myo-inositol 1,3,4,5,6-pentakisphosphate [nucleus]
   Genes: I2H7N9_TETBL

18. inositol-1,4,5-trisphosphate 3-kinase, nucleus (No1)
   1D-myo-inositol 1,4,5-trisphosphate [nucleus] + ATP [nucleus] + H+ [nucleus] + 7.8468e-07 prot_I2H7N9 [cytoplasm] -> 1D-myo-inositol 1,3,4,5-tetrakisphosphate [nucleus] + ADP [nucleus]
   Genes: I2H7N9_TETBL

19. inositol-1,3,4,5-triphosphate 6-kinase, nucleus (No1)
   1D-myo-inositol 1,3,4,5-tetrakisphosphate [nucleus] + ATP [nucleus] + H+ [nucleus] + 7.8468e-07 prot_I2H7N9 [cytoplasm] -> ADP [nucleus] + myo-inositol 1,3,4,5,6-pentakisphosphate [nucleus]
   Genes: I2H7N9_TETBL

20. phosphatidylinositol 3-kinase (1-16:0, 2-16:1), vacuolar membrane (No1)
   1-phosphatidyl-1D-myo-inositol (1-16:0, 2-16:1) [vacuolar membrane] + ATP [vacuolar membrane] + 0.00035088 prot_I2GWF6 [cytoplasm] + 0.00035088 prot_I2H7M2 [cytoplasm] -> H+ [vacuolar membrane] + ADP [vacuolar membrane] + 1-phosphatidyl-1D-myo-inositol 3-phosphate (1-16:0, 2-16:1) [vacuolar membrane]
   Genes: I2GWF6_TETBL and I2H7M2_TETBL

21. phosphatidylinositol 3-kinase (1-16:1, 2-16:1), vacuolar membrane (No1)
   ATP [vacuolar membrane] + 1-phosphatidyl-1D-myo-inositol (1-16:1, 2-16:1) [vacuolar membrane] + 0.00035088 prot_I2GWF6 [cytoplasm] + 0.00035088 prot_I2H7M2 [cytoplasm] -> H+ [vacuolar membrane] + ADP [vacuolar membrane] + 1-phosphatidyl-1D-myo-inositol 3-phosphate (1-16:1, 2-16:1) [vacuolar membrane]
   Genes: I2GWF6_TETBL and I2H7M2_TETBL

22. phosphatidylinositol 3-kinase (1-18:0, 2-16:1), vacuolar membrane (No1)
   ATP [vacuolar membrane] + 1-phosphatidyl-1D-myo-inositol (1-18:0, 2-16:1) [vacuolar membrane] + 0.00035088 prot_I2GWF6 [cytoplasm] + 0.00035088 prot_I2H7M2 [cytoplasm] -> H+ [vacuolar membrane] + ADP [vacuolar membrane] + 1-phosphatidyl-1D-myo-inositol 3-phosphate (1-18:0, 2-16:1) [vacuolar membrane]
   Genes: I2GWF6_TETBL and I2H7M2_TETBL

23. phosphatidylinositol 3-kinase (1-18:1, 2-16:1), vacuolar membrane (No1)
   ATP [vacuolar membrane] + 1-phosphatidyl-1D-myo-inositol (1-18:1, 2-16:1) [vacuolar membrane] + 0.00035088 prot_I2GWF6 [cytoplasm] + 0.00035088 prot_I2H7M2 [cytoplasm] -> H+ [vacuolar membrane] + ADP [vacuolar membrane] + 1-phosphatidyl-1D-myo-inositol 3-phosphate (1-18:1, 2-16:1) [vacuolar membrane]
   Genes: I2GWF6_TETBL and I2H7M2_TETBL

24. phosphatidylinositol 3-kinase (1-16:0, 2-18:1), vacuolar membrane (No1)
   ATP [vacuolar membrane] + 1-phosphatidyl-1D-myo-inositol (1-16:0, 2-18:1) [vacuolar membrane] + 0.00035088 prot_I2GWF6 [cytoplasm] + 0.00035088 prot_I2H7M2 [cytoplasm] -> H+ [vacuolar membrane] + ADP [vacuolar membrane] + 1-phosphatidyl-1D-myo-inositol 3-phosphate (1-16:0, 2-18:1) [vacuolar membrane]
   Genes: I2GWF6_TETBL and I2H7M2_TETBL

25. phosphatidylinositol 3-kinase (1-16:1, 2-18:1), vacuolar membrane (No1)
   ATP [vacuolar membrane] + 1-phosphatidyl-1D-myo-inositol (1-16:1, 2-18:1) [vacuolar membrane] + 0.00035088 prot_I2GWF6 [cytoplasm] + 0.00035088 prot_I2H7M2 [cytoplasm] -> H+ [vacuolar membrane] + ADP [vacuolar membrane] + 1-phosphatidyl-1D-myo-inositol 3-phosphate (1-16:1, 2-18:1) [vacuolar membrane]
   Genes: I2GWF6_TETBL and I2H7M2_TETBL

26. phosphatidylinositol 3-kinase (1-18:0, 2-18:1), vacuolar membrane (No1)
   ATP [vacuolar membrane] + 1-phosphatidyl-1D-myo-inositol (1-18:0, 2-18:1) [vacuolar membrane] + 0.00035088 prot_I2GWF6 [cytoplasm] + 0.00035088 prot_I2H7M2 [cytoplasm] -> H+ [vacuolar membrane] + ADP [vacuolar membrane] + 1-phosphatidyl-1D-myo-inositol 3-phosphate (1-18:0, 2-18:1) [vacuolar membrane]
   Genes: I2GWF6_TETBL and I2H7M2_TETBL

27. phosphatidylinositol 3-kinase (1-18:1, 2-18:1), vacuolar membrane (No1)
   ATP [vacuolar membrane] + 1-phosphatidyl-1D-myo-inositol (1-18:1, 2-18:1) [vacuolar membrane] + 0.00035088 prot_I2GWF6 [cytoplasm] + 0.00035088 prot_I2H7M2 [cytoplasm] -> H+ [vacuolar membrane] + ADP [vacuolar membrane] + 1-phosphatidyl-1D-myo-inositol 3-phosphate (1-18:1, 2-18:1) [vacuolar membrane]
   Genes: I2GWF6_TETBL and I2H7M2_TETBL

28. L-isoleucine transport
   L-isoleucine [vacuole] -> L-isoleucine [cytoplasm]
   Genes: I2GVZ7_TETBL

29. L-isoleucine transport (reversible)
   L-isoleucine [cytoplasm] -> L-isoleucine [vacuole]
   Genes: I2GVZ7_TETBL

30. L-isoleucine transport
   H+ [vacuole] + L-isoleucine [vacuole] -> H+ [cytoplasm] + L-isoleucine [cytoplasm]
   Genes: I2H155_TETBL or I2H1V9_TETBL

31. L-leucine transport, vacuoluar
   L-leucine [vacuole] -> L-leucine [cytoplasm]
   Genes: I2GVZ7_TETBL

32. L-leucine transport, vacuoluar (reversible)
   L-leucine [cytoplasm] -> L-leucine [vacuole]
   Genes: I2GVZ7_TETBL

33. L-leucine transport, vacuoluar
   H+ [vacuole] + L-leucine [vacuole] -> H+ [cytoplasm] + L-leucine [cytoplasm]
   Genes: I2H155_TETBL or I2H1V9_TETBL

34. L-tyrosine transport
   L-tyrosine [vacuole] -> L-tyrosine [cytoplasm]
   Genes: I2GVZ7_TETBL

35. L-tyrosine transport (reversible)
   L-tyrosine [cytoplasm] -> L-tyrosine [vacuole]
   Genes: I2GVZ7_TETBL

36. L-tyrosine transport
   H+ [vacuole] + L-tyrosine [vacuole] -> H+ [cytoplasm] + L-tyrosine [cytoplasm]
   Genes: I2H155_TETBL or I2H1V9_TETBL

Subsystem: Autophagy - yeast